MapMan bin: Cell wall organisation > pectin > rhamnogalacturonan I > biosynthesis > rhamnosyltransferase
Species: Carpinus fangiana
Database: MapMan bin assignment (PLAZA 5.0)
Identifier: 21.3.2.1.1
Parent bin: Cell wall organisation > pectin > rhamnogalacturonan I > biosynthesis

Genes assigned to this bin (4):
Cfa008844 Cfa008935 Cfa017743 Cfa007700
